One subsystem of EMBL GEMs Psychrobacter arcticus 273 4, a genome-scale metabolic model of Psychrobacter arcticus 273 4: 50 reactions and 32 genes.
The model file names no subsystems; reactions are grouped by the subsystem or pathway that their identifiers have in BiGG, VMH, KEGG or MetaCyc, so a group may be only a fragment of its pathway.

1. Acyl-CoA dehydrogenase (butanoyl-CoA), EC 1.3.99.3
   Butanoyl-CoA + FAD ⇌ Crotonoyl-CoA + FADH2  (cytosol)
   Genes: WP_011280178.1 or WP_011280240.1 or WP_011280445.1 or WP_011281094.1

2. 3-hydroxyacyl-CoA dehydratase (3-hydroxybutanoyl-CoA), EC 4.2.1.55
   (S)-3-Hydroxybutanoyl-CoA ⇌ Crotonoyl-CoA + H2O  (cytosol)
   Genes: WP_011279655.1 or WP_011280033.1 or WP_011280444.1 or WP_011281191.1

3. Acyl-CoA dehydrogenase (hexanoyl-CoA), EC 1.3.99.3
   FAD + Hexanoyl-CoA (n-C6:0CoA) ⇌ FADH2 + Trans-Hex-2-enoyl-CoA  (cytosol)
   Genes: WP_011280178.1 or WP_011280240.1 or WP_011280445.1 or WP_011281094.1

4. 3-hydroxyacyl-CoA dehydratase (3-hydroxyhexanoyl-CoA), EC 4.2.1.74
   (S)-3-Hydroxyhexanoyl-CoA ⇌ H2O + Trans-Hex-2-enoyl-CoA  (cytosol)
   Genes: WP_011280033.1 or WP_011280179.1 or WP_011280444.1 or WP_011281191.1

5. Acyl-CoA dehydrogenase (octanoyl-CoA), EC 1.3.99.3
   FAD + Octanoyl-CoA (n-C8:0CoA) ⇌ FADH2 + Trans-Oct-2-enoyl-CoA  (cytosol)
   Genes: WP_011280178.1 or WP_011280240.1 or WP_011281094.1

6. 3-hydroxyacyl-CoA dehydratase (3-hydroxyoctanoyl-CoA), EC 4.2.1.74
   (S)-3-Hydroxyoctanoyl-CoA ⇌ H2O + Trans-Oct-2-enoyl-CoA  (cytosol)
   Genes: WP_011280033.1 or WP_011280179.1 or WP_011280444.1 or WP_011281191.1

7. Acyl-CoA dehydrogenase (dodecanoyl-CoA), EC 1.3.99.3
   Dodecanoyl-CoA (n-C12:0CoA) + FAD → Trans-Dodec-2-enoyl-CoA + FADH2  (cytosol)
   Genes: WP_011280178.1 or WP_011280240.1 or WP_011281094.1

8. 3-hydroxyacyl-CoA dehydratase (3-hydroxydodecanoyl-CoA), EC 4.2.1.74
   (S)-3-Hydroxydodecanoyl-CoA ⇌ Trans-Dodec-2-enoyl-CoA + H2O  (cytosol)
   Genes: WP_011280033.1 or WP_011280444.1 or WP_011281191.1

9. Acyl-CoA dehydrogenase (tetradecanoyl-CoA), EC 1.3.99.3
   FAD + Tetradecanoyl-CoA (n-C14:0CoA) ⇌ FADH2 + Trans-Tetradec-2-enoyl-CoA  (cytosol)
   Genes: WP_011280178.1 or WP_011280240.1 or WP_011281094.1

10. 3-cis-2-trans-enoyl-CoA isomerase, EC 5.3.3.8
   Tetradecenoyl-CoA (n-C14:1CoA) ⇌ Trans-Tetradec-2-enoyl-CoA  (cytosol)
   Genes: WP_011280033.1 or WP_011281074.1

11. 3-hydroxyacyl-CoA dehydratase (3-hydroxytetradecanoyl-CoA), EC 4.2.1.74
   (S)-3-Hydroxytetradecanoyl-CoA ⇌ H2O + Trans-Tetradec-2-enoyl-CoA  (cytosol)
   Genes: WP_011280033.1 or WP_011280179.1 or WP_011280444.1 or WP_011281191.1

12. Acyl-CoA dehydrogenase (octadecanoyl-CoA)
   FAD + Stearoyl-CoA (n-C18:0CoA) ⇌ FADH2 + Trans-Octadec-2-enoyl-CoA  (cytosol)
   Genes: WP_011280178.1 or WP_011280240.1 or WP_011281094.1

13. 3-cis-2-trans-enoyl-CoA isomerase, EC 5.3.3.8
   Octadecenoyl-CoA (n-C18:1CoA) ⇌ Trans-Octadec-2-enoyl-CoA  (cytosol)
   Genes: WP_011280033.1 or WP_011281074.1

14. 3-hydroxyacyl-CoA dehydratase (3-hydroxyoctadecanoyl-CoA), EC 4.2.1.134
   (S)-3-Hydroxyoctadecanoyl-CoA ⇌ H2O + Trans-Octadec-2-enoyl-CoA  (cytosol)
   Genes: WP_011280033.1

15. 3-cis-2-trans-enoyl-CoA isomerase, EC 5.3.3.8
   Hexadecenoyl-CoA (n-C16:1CoA) ⇌ Trans-Hexadec-2-enoyl-CoA  (cytosol)
   Genes: WP_011280033.1 or WP_011281074.1

16. Acyl-CoA dehydrogenase (hexadecanoyl-CoA), EC 1.3.99.3
   FAD + Palmitoyl-CoA (n-C16:0CoA) ⇌ FADH2 + Trans-Hexadec-2-enoyl-CoA  (cytosol)
   Genes: WP_011280178.1 or WP_011280240.1 or WP_011281094.1

17. 3-hydroxyacyl-CoA dehydratase (3-hydroxyhexadecanoyl-CoA), EC 4.2.1.74
   (S)-3-Hydroxyhexadecanoyl-CoA ⇌ H2O + Trans-Hexadec-2-enoyl-CoA  (cytosol)
   Genes: WP_011280033.1 or WP_011280179.1 or WP_011280444.1 or WP_011281191.1

18. 3-hydroxyacyl-CoA dehydrogenase (3-oxohexanoyl-CoA), EC 1.1.1.35
   (S)-3-Hydroxyhexanoyl-CoA + NAD+ → 3-Oxohexanoyl-CoA + H+ + NADH  (cytosol)
   Genes: WP_011280102.1 or WP_011281074.1 or WP_011281191.1

19. Acetyl-CoA C-acyltransferase (butanoyl-CoA) (r), EC 2.3.1.9
   Acetyl-CoA + Butanoyl-CoA ⇌ 3-Oxohexanoyl-CoA + CoA  (cytosol)
   Genes: WP_011280582.1 or WP_011280667.1 or WP_011281190.1

20. 3-hydroxyacyl-CoA dehydrogenase (3-oxododecanoyl-CoA), EC 1.1.1.35
   (S)-3-Hydroxydodecanoyl-CoA + NAD+ → 3-Oxododecanoyl-CoA + H+ + NADH  (cytosol)
   Genes: WP_011280102.1 or WP_011281074.1 or WP_011281191.1

21. Acetyl-CoA C-acyltransferase (decanoyl-CoA) (r), EC 2.3.1.9
   3-Oxododecanoyl-CoA + CoA → Acetyl-CoA + Decanoyl-CoA (n-C10:0CoA)  (cytosol)
   Genes: WP_011280582.1 or WP_011280667.1 or WP_011281190.1

22. Acetyl-CoA C-acetyltransferase, EC 2.3.1.9
   2 Acetyl-CoA ⇌ Acetoacetyl-CoA + CoA  (cytosol)
   Genes: WP_011280442.1 or WP_011280582.1 or WP_011280667.1 or WP_011281190.1

23. 3-hydroxyacyl-CoA dehydrogenase (acetoacetyl-CoA), EC 1.1.1.35
   Acetoacetyl-CoA + H+ + NADH ⇌ (S)-3-Hydroxybutanoyl-CoA + NAD+  (cytosol)

24. 3-hydroxyacyl-CoA dehydrogenase (acetoacetyl-CoA), EC 1.1.1.35
   (S)-3-Hydroxybutanoyl-CoA + NAD+ → Acetoacetyl-CoA + H+ + NADH  (cytosol)
   Genes: WP_011280102.1 or WP_011281074.1 or WP_011281191.1

25. 3-ketoacyl-CoA thiolase, EC 2.3.1.9
   Acetoacetyl-CoA + CoA → 2 Acetyl-CoA  (cytosol)
   Genes: WP_011279560.1 or WP_011280582.1 or WP_011281190.1

26. Acetyl-CoA C-acyltransferase (hexanoyl-CoA) (r), EC 2.3.1.9
   Acetyl-CoA + Hexanoyl-CoA (n-C6:0CoA) ⇌ 3-Oxooctanoyl-CoA + CoA  (cytosol)
   Genes: WP_011280582.1 or WP_011280667.1 or WP_011281190.1

27. 3-hydroxyacyl-CoA dehydrogenase (3-oxooctanoyl-CoA), EC 1.1.1.35
   3-Oxooctanoyl-CoA + H+ + NADH ⇌ (S)-3-Hydroxyoctanoyl-CoA + NAD+  (cytosol)

28. 3-hydroxyacyl-CoA dehydrogenase (3-oxooctanoyl-CoA), EC 1.1.1.35
   (S)-3-Hydroxyoctanoyl-CoA + NAD+ → 3-Oxooctanoyl-CoA + H+ + NADH  (cytosol)
   Genes: WP_011280102.1 or WP_011281074.1 or WP_011281191.1

29. Acetyl-CoA C-acyltransferase (octanoyl-CoA) (r), EC 2.3.1.9
   Acetyl-CoA + Octanoyl-CoA (n-C8:0CoA) ⇌ 3-Oxodecanoyl-CoA + CoA  (cytosol)
   Genes: WP_011280582.1 or WP_011280667.1 or WP_011281190.1

30. 3-hydroxyacyl-CoA dehydrogenase (3-oxodecanoyl-CoA), EC 1.1.1.35
   3-Oxodecanoyl-CoA + H+ + NADH ⇌ (S)-3-Hydroxydecanoyl-CoA + NAD+  (cytosol)

31. 3-hydroxyacyl-CoA dehydratase (3-hydroxydecanoyl-CoA), EC 4.2.1.74
   (S)-3-Hydroxydecanoyl-CoA ⇌ Trans-Dec-2-enoyl-CoA + H2O  (cytosol)
   Genes: WP_011280033.1 or WP_011280179.1 or WP_011280444.1 or WP_011281191.1

32. Acyl-CoA dehydrogenase (decanoyl-CoA), EC 1.3.99.3
   Decanoyl-CoA (n-C10:0CoA) + FAD ⇌ Trans-Dec-2-enoyl-CoA + FADH2  (cytosol)
   Genes: WP_011280178.1 or WP_011280240.1 or WP_011281094.1

33. 3-hydroxyacyl-CoA dehydrogenase (3-oxodecanoyl-CoA), EC 1.1.1.35
   (S)-3-Hydroxydecanoyl-CoA + NAD+ → 3-Oxodecanoyl-CoA + H+ + NADH  (cytosol)
   Genes: WP_011280102.1 or WP_011281074.1 or WP_011281191.1

34. Acetyl-CoA C-acyltransferase (dodecanoyl-CoA) (r), EC 2.3.1.9
   Acetyl-CoA + Dodecanoyl-CoA (n-C12:0CoA) ⇌ 3-Oxotetradecanoyl-CoA + CoA  (cytosol)
   Genes: WP_011280582.1 or WP_011280667.1 or WP_011281190.1

35. Acetyl-CoA C-acyltransferase (tetradecanoyl-CoA) (r), EC 2.3.1.9
   Acetyl-CoA + Tetradecanoyl-CoA (n-C14:0CoA) ⇌ 3-Oxohexadecanoyl-CoA + CoA  (cytosol)
   Genes: WP_011280582.1 or WP_011280667.1 or WP_011281190.1

36. 3-hydroxyacyl-CoA dehydrogenase (3-oxohexadecanoyl-CoA), EC 1.1.1.35
   3-Oxohexadecanoyl-CoA + H+ + NADH ⇌ (S)-3-Hydroxyhexadecanoyl-CoA + NAD+  (cytosol)

37. 3-hydroxyacyl-CoA dehydrogenase (3-oxohexadecanoyl-CoA), EC 1.1.1.35
   (S)-3-Hydroxyhexadecanoyl-CoA + NAD+ → 3-Oxohexadecanoyl-CoA + H+ + NADH  (cytosol)
   Genes: WP_011280102.1 or WP_011281074.1 or WP_011281191.1

38. Acetyl-CoA acyltransferase (hexadecanoyl-CoA), (r)
   3-Oxooctadecanoyl-CoA + CoA ⇌ Acetyl-CoA + Palmitoyl-CoA (n-C16:0CoA)  (cytosol)
   Genes: WP_011280582.1 or WP_011280667.1 or WP_011281190.1

39. Acetyl-CoA carboxylase, EC 6.4.1.2
   Acetyl-CoA + ATP + Bicarbonate → ADP + H+ + Malonyl-CoA + Phosphate  (cytosol)
   Genes: (WP_011279475.1 and WP_011280374.1 and WP_011280498.1 and WP_041757894.1) or (WP_011279475.1 and WP_011280375.1 and WP_011280499.1 and WP_041757894.1) or (WP_011279475.1 and WP_011280498.1 and WP_011280499.1 and WP_041757894.1)

40. Malonyl-CoA-ACP transacylase, EC 2.3.1.86
   Acyl carrier protein + Malonyl-CoA ⇌ CoA + Malonyl-[acyl-carrier protein]  (cytosol)
   Genes: WP_011279814.1 or (WP_011279814.1 and WP_011279816.1)

41. Fatty acid biosynthesis (n-C12:0)
   Acetoacetyl-ACP + 14 H+ + 4 Malonyl-[acyl-carrier protein] + 10 NADPH → 4 Acyl carrier protein + 4 CO2 + Dodecanoyl-ACP (n-C12:0ACP) + 5 H2O + 10 NADP+  (cytosol)
   Genes: (WP_011279815.1 and WP_011280320.1 and WP_011280792.1 and WP_011281156.1) or (WP_011279815.1 and WP_011280320.1 and WP_011280792.1 and WP_049750962.1)

42. Acetyl-CoA ACP transacylase, EC 2.3.1.86
   Acyl carrier protein + Acetyl-CoA ⇌ Acetyl-ACP + CoA  (cytosol)
   Genes: WP_011281156.1

43. Beta-ketoacyl-ACP synthase, EC 2.3.1.86
   Acetyl-ACP + H+ + Malonyl-[acyl-carrier protein] → Acyl carrier protein + Acetoacetyl-ACP + CO2  (cytosol)
   Genes: WP_011280326.1 or WP_011281156.1 or WP_049750962.1

44. Fatty acid biosynthesis (n-C14:0)
   Acetoacetyl-ACP + 17 H+ + 5 Malonyl-[acyl-carrier protein] + 12 NADPH → 5 Acyl carrier protein + 5 CO2 + 6 H2O + Myristoyl-ACP (n-C14:0ACP) + 12 NADP+  (cytosol)
   Genes: (WP_011279815.1 and WP_011280320.1 and WP_011280792.1 and WP_011281156.1) or (WP_011279815.1 and WP_011280320.1 and WP_011280792.1 and WP_049750962.1)

45. Fatty acid biosynthesis (n-C16:0)
   Acetoacetyl-ACP + 20 H+ + 6 Malonyl-[acyl-carrier protein] + 14 NADPH → 6 Acyl carrier protein + 6 CO2 + 7 H2O + 14 NADP+ + Palmitoyl-ACP (n-C16:0ACP)  (cytosol)
   Genes: (WP_011279815.1 and WP_011280320.1 and WP_011280792.1 and WP_011281156.1) or (WP_011279815.1 and WP_011280320.1 and WP_011280792.1 and WP_049750962.1)

46. 3-hydroxy-myristoyl-ACP synthesis
   Dodecanoyl-ACP (n-C12:0ACP) + 2 H+ + Malonyl-[acyl-carrier protein] + NADPH → (R)-3-Hydroxytetradecanoyl-[acyl-carrier protein] + Acyl carrier protein + CO2 + NADP+  (cytosol)
   Genes: (WP_011279815.1 and WP_011281156.1) or (WP_011279815.1 and WP_049750962.1)

47. Malonyl-ACP decarboxylase, EC 4.1.1.87
   H+ + Malonyl-[acyl-carrier protein] → Acetyl-ACP + CO2  (cytosol)
   Genes: WP_011281156.1 or (WP_011280416.1 and WP_011280417.1)

48. 3-hydroxyacyl-CoA dehydrogenase (3-oxotetradecanoyl-CoA), EC 1.1.1.35
   (S)-3-Hydroxytetradecanoyl-CoA + NAD+ → 3-Oxotetradecanoyl-CoA + H+ + NADH  (cytosol)
   Genes: WP_011280102.1 or WP_011281074.1 or WP_011281191.1

49. 3-hydroxyacyl-CoA dehydrogenase (3-oxooctadecanoyl-CoA), peroxisomal, EC 1.1.1.35
   3-Oxooctadecanoyl-CoA + H+ + NADH ⇌ (S)-3-Hydroxyoctadecanoyl-CoA + NAD+  (cytosol)

50. 3-hydroxyacyl-CoA dehydrogenase (3-oxooctadecanoyl-CoA), EC 1.1.1.35
   (S)-3-Hydroxyoctadecanoyl-CoA + NAD+ → 3-Oxooctadecanoyl-CoA + H+ + NADH  (cytosol)
   Genes: WP_011281074.1

Genes: WP_011280442.1, WP_011280582.1, WP_011280667.1, WP_011281190.1, WP_011279475.1, WP_011280374.1, WP_011280498.1, WP_041757894.1, WP_011280375.1, WP_011280499.1, WP_011280178.1, WP_011280240.1, WP_011280445.1, WP_011281094.1, WP_011281156.1, WP_011279815.1, WP_011280320.1, WP_011280792.1, WP_049750962.1, WP_011280033.1, WP_011281074.1, WP_011279655.1, WP_011280444.1, WP_011281191.1, WP_011280179.1, WP_011280102.1, WP_011280326.1, WP_011279560.1, WP_011280416.1, WP_011280417.1, WP_011279814.1, WP_011279816.1

Subsystem: Membrane Lipid Metabolism